Organism: Microvirga tunisiensis. Proteins placed by automatic annotation (unreviewed entries).

Sub-pathway: UMP from uracil
Step 1 of 1: uracil phosphoribosyltransferase (EC 2.4.2.9). Genes: upp (FS320_09255, A0A5N7MF13)
  UMP + diphosphate = 5-phospho-alpha-D-ribose 1-diphosphate + uracil [RHEA:13017]

Pathway: UMP biosynthesis via salvage pathway (pyrimidine metabolism) in Microvirga tunisiensis.
